Organism: Qipengyuania marisflavi. Proteins placed by automatic annotation (unreviewed entries).

Sub-pathway: 5-aminolevulinate from glycine
Step 1 of 1: 5-aminolevulinate synthase (EC 2.3.1.37). Genes: hemA (FEV51_03615, A0A5S3PA03)
  succinyl-CoA + glycine + H(+) = 5-aminolevulinate + CO2 + CoA [RHEA:12921]

Sub-pathway: coproporphyrinogen-III from 5-aminolevulinate
Step 1 of 4: porphobilinogen synthase (EC 4.2.1.24). Genes: hemB (FEV51_07735, A0A5S3PAV5)
  2 5-aminolevulinate = porphobilinogen + 2 H2O + H(+) [RHEA:24064]
Step 2 of 4: hydroxymethylbilane synthase (EC 2.5.1.61). Genes: hemC (FEV51_04400, A0A5S3PAA6)
  4 porphobilinogen + H2O = hydroxymethylbilane + 4 NH4(+) [RHEA:13185]
Step 4 of 4: uroporphyrinogen decarboxylase (EC 4.1.1.37). Genes: hemE (FEV51_07900, A0A5S3PX79)
  uroporphyrinogen III + 4 H(+) = coproporphyrinogen III + 4 CO2 [RHEA:19865]

Sub-pathway: protoporphyrin-IX from protoporphyrinogen-IX
Step 1 of 1. Genes: FEV51_07895 (A0A5S3P890)
  protoporphyrinogen IX + 3 A = protoporphyrin IX + 3 AH2 [RHEA:62000]

Pathway: protoporphyrin-IX biosynthesis (porphyrin-containing compound metabolism) in Qipengyuania marisflavi.
